Organism: Allium sativum
Source: MapMan bin assignment (PLAZA 5.0)

Photosystem II (174):
Asa0G05687, Asa4G06545, Asa0G03523, Asa6G05044, Asa5G00393, Asa8G03163, Asa7G01935, Asa7G04074, Asa3G01459, Asa1G03741, Asa6G04819, Asa8G04368, Asa5G05328, Asa2G04222, Asa6G03140, Asa8G01762, Asa7G05498, Asa0G01636, Asa5G01278, Asa2G01805, Asa3G05042, Asa5G03848, Asa3G01056, Asa7G02591, Asa1G00409,
Asa2G00167, Asa1G03983, Asa8G02165, Asa3G01558, Asa4G01064, Asa6G01070, Asa5G00512, Asa3G02037, Asa3G00177, Asa0G03567, Asa3G01088, Asa4G06544, Asa8G01016, Asa0G01630, Asa2G01437, Asa5G04408, Asa5G01172, Asa0G02292, Asa7G00404, Asa6G06502, Asa7G06004, Asa5G05588, Asa2G04136, Asa4G02917, Asa8G01849,
Asa6G02876, Asa1G03436, Asa3G01090, Asa0G02954, Asa0G04294, Asa6G05804, Asa2G05664, Asa4G05100, Asa2G03267, Asa0G02513, Asa6G03309, Asa3G01690, Asa7G04847, Asa1G01499, Asa0G01918, Asa3G01461, Asa6G06503, Asa8G06052, Asa7G04733, Asa5G01280, Asa5G00397, Asa2G01956, Asa3G03993, Asa7G03806, Asa2G07097,
Asa5G00747, Asa4G05559, Asa5G02578, Asa2G03428, Asa7G01047, Asa7G06109, Asa0G00138, Asa8G02753, Asa5G00509, Asa0G03566, Asa0G00982, Asa5G05163, Asa0G01631, Asa0G05203, Asa5G01018, Asa5G05886, Asa7G02584, Asa0G04895, Asa2G06275, Asa6G02353, Asa3G01047, Asa1G00340, Asa0G02945, Asa2G02287, Asa5G00461,
Asa5G04657, Asa0G02154, Asa8G05864, Asa3G01463, Asa8G01421, Asa7G01767, Asa8G06199, Asa6G07011, Asa8G03159, Asa3G01089, Asa0G01637, Asa0G00981, Asa7G02585, Asa5G00462, Asa7G03764, Asa4G02146, Asa4G05014, Asa7G04654, Asa2G00547, Asa8G03439, Asa2G02217, Asa6G04901, Asa4G05080, Asa0G03141, Asa3G05054,
Asa4G02690, Asa2G03027, Asa6G05980, Asa6G07010, Asa5G03822, Asa0G05234, Asa3G04405, Asa8G05136, Asa3G01055, Asa0G02157, Asa0G02880, Asa6G02937, Asa3G01175, Asa2G07469, Asa0G02946, Asa0G00120, Asa0G05743, Asa7G03366, Asa5G02579, Asa3G01460, Asa4G06380, Asa5G00194, Asa3G01939, Asa3G02285, Asa2G01838,
Asa3G01117, Asa8G03161, Asa5G01279, Asa8G05539, Asa1G04842, Asa2G03660, Asa3G05066, Asa8G06141, Asa2G01807, Asa3G01054, Asa0G04293, Asa2G05665, Asa2G06434, Asa3G01462, Asa1G00542, Asa2G03331, Asa8G03160, Asa0G00199, Asa0G00769, Asa0G03498, Asa1G01104, Asa3G01085, Asa4G03910, Asa7G05290

Cytochrome b6/f complex (38):
Asa0G02872, Asa0G02989, Asa0G02990, Asa0G03156, Asa0G03566, Asa0G04241, Asa0G05105, Asa0G05248, Asa1G00776, Asa1G00990, Asa1G03452, Asa1G04215, Asa1G04727, Asa1G04921, Asa3G00546, Asa4G04720, Asa4G04798, Asa4G04811, Asa4G06156, Asa5G01082, Asa6G00141, Asa6G02240, Asa6G03205, Asa6G03454, Asa6G06292,
Asa6G06479, Asa6G06789, Asa7G00133, Asa7G01575, Asa7G01842, Asa7G02654, Asa7G03257, Asa7G04045, Asa8G01178, Asa8G03339, Asa8G04258, Asa8G04320, Asa8G06222

Cytb6/f to PS-I electron carriers (3):
Asa2G01675, Asa7G00068, Asa7G03792

Photosystem I (47):
Asa0G00263, Asa0G01632, Asa0G03566, Asa0G03809, Asa0G04491, Asa0G04645, Asa0G04646, Asa0G05885, Asa0G05886, Asa1G01055, Asa1G02863, Asa1G02868, Asa1G04504, Asa1G04694, Asa2G00760, Asa2G04623, Asa2G04828, Asa2G04829, Asa2G06473, Asa3G04796, Asa4G00081, Asa4G03307, Asa4G03315, Asa4G04257, Asa4G04363,
Asa4G05134, Asa4G05557, Asa4G05605, Asa4G06308, Asa5G00282, Asa5G00513, Asa5G02499, Asa5G04826, Asa5G05985, Asa6G01182, Asa6G01345, Asa6G04172, Asa6G04200, Asa6G07066, Asa7G01278, Asa7G02091, Asa7G02217, Asa7G07394, Asa7G07665, Asa7G07673, Asa8G03852, Asa8G05287

Linear electron flow (18):
Asa1G01605, Asa1G02726, Asa1G02728, Asa2G01595, Asa2G02343, Asa3G04506, Asa4G03049, Asa4G04648, Asa4G06536, Asa5G05432, Asa6G01496, Asa6G01510, Asa6G01951, Asa6G03709, Asa6G06994, Asa7G00626, Asa7G03383, Asa8G01444

Cyclic electron flow (4):
Asa5G00153, Asa8G05340, Asa5G00742, Asa4G04992

Chlororespiration (66):
Asa6G00896, Asa0G02519, Asa4G03441, Asa5G00820, Asa0G03808, Asa8G01923, Asa1G04230, Asa8G01921, Asa4G01423, Asa7G06930, Asa8G01917, Asa0G01759, Asa5G01496, Asa1G03866, Asa3G04443, Asa6G03683, Asa7G03180, Asa3G02913, Asa8G04287, Asa2G01306, Asa2G01860, Asa1G00780, Asa7G06772, Asa8G06080, Asa8G02592,
Asa4G00172, Asa2G07105, Asa1G01347, Asa4G03920, Asa4G06466, Asa7G01848, Asa6G04638, Asa0G05367, Asa0G04479, Asa4G05778, Asa4G03509, Asa2G04577, Asa0G01758, Asa5G04353, Asa6G05479, Asa1G01469, Asa4G00500, Asa2G01307, Asa3G02887, Asa3G01984, Asa7G00668, Asa5G05712, Asa4G04803, Asa6G05689, Asa2G02469,
Asa2G00342, Asa8G04546, Asa3G02903, Asa3G03303, Asa7G05756, Asa0G01775, Asa2G04728, Asa4G03705, Asa5G02821, Asa2G02951, Asa7G03230, Asa2G02130, Asa7G05175, Asa4G00264, Asa8G01919, Asa0G02774

ATP synthase complex (58):
Asa0G00763, Asa0G02553, Asa0G02927, Asa0G03180, Asa0G03181, Asa0G03690, Asa0G03730, Asa0G03731, Asa0G03735, Asa0G03739, Asa0G04825, Asa0G05480, Asa0G05481, Asa0G05488, Asa0G05489, Asa2G01582, Asa2G03978, Asa2G03979, Asa2G03991, Asa3G00114, Asa3G02115, Asa3G03523, Asa4G00083, Asa4G04904, Asa4G05096,
Asa4G05097, Asa4G05098, Asa4G05099, Asa4G05325, Asa4G05326, Asa4G05329, Asa4G05330, Asa4G05331, Asa4G05804, Asa4G06520, Asa4G06521, Asa5G00232, Asa5G02778, Asa5G05939, Asa6G02646, Asa6G02913, Asa6G02972, Asa6G02973, Asa6G02974, Asa6G04145, Asa6G05216, Asa6G05309, Asa6G05310, Asa6G05311, Asa6G05312,
Asa6G05344, Asa7G00269, Asa7G00666, Asa7G03845, Asa7G05005, Asa7G05006, Asa8G00885, Asa8G05199

MapMan bin: Photosynthesis > photophosphorylation
Identifier: 1.1
Parent bin: Photosynthesis
Child terms with annotated genes: Photosynthesis > photophosphorylation > photosystem II (174); Photosynthesis > photophosphorylation > cytochrome b6/f complex (38); Photosynthesis > photophosphorylation > Cytb6/f to PS-I electron carriers (3); Photosynthesis > photophosphorylation > photosystem I (47); Photosynthesis > photophosphorylation > linear electron flow (18); Photosynthesis > photophosphorylation > cyclic electron flow (4); Photosynthesis > photophosphorylation > chlororespiration (66); Photosynthesis > photophosphorylation > ATP synthase complex (58)
